MapMan bin: Protein homeostasis > ubiquitin-proteasome system > ubiquitin-fold protein conjugation > CULLIN-based E3 ubiquitin ligase activities > CUL1-based/SCF E3 ubiquitin ligase complexes > F-BOX regulatory substrate adaptor activities > substrate adaptor *(FBS)
Species: Solanum tuberosum
Database: MapMan bin assignment (Mercator4 v7, UniTato)
Identifier: 19.2.2.12.3.3.11
Parent bin: Protein homeostasis > ubiquitin-proteasome system > ubiquitin-fold protein conjugation > CULLIN-based E3 ubiquitin ligase activities > CUL1-based/SCF E3 ubiquitin ligase complexes > F-BOX regulatory substrate adaptor activities

Genes assigned to this bin (7):
- PGSC0003DMG400033700
- Soltu.DM.01G039710
- Soltu.DM.02G018650
- Soltu.DM.02G023490
- Soltu.DM.03G002380
- Soltu.DM.03G003530
- Soltu.DM.10G000560
